Organism: Sulfuricurvum kujiense DSM 16994. Proteins placed by automatic annotation (unreviewed entries).

Sub-pathway: adenosylcobalamin from cob(II)yrinate a,c-diamide
Step 5 of 7: adenosylcobinamide-phosphate guanylyltransferase (EC 2.7.7.62); adenosylcobinamide kinase (EC 2.7.1.156). Genes: Sulku_0026 (E4TW78)
  adenosylcob(III)inamide phosphate + GTP + H(+) = adenosylcob(III)inamide-GDP + diphosphate [RHEA:22712]
  adenosylcob(III)inamide + GTP = adenosylcob(III)inamide phosphate + GDP + H(+) [RHEA:15765]
  adenosylcob(III)inamide + ATP = adenosylcob(III)inamide phosphate + ADP + H(+) [RHEA:15769]
Step 7 of 7: adenosylcobinamide-GDP ribazoletransferase (EC 2.7.8.26). Genes: cobS (Sulku_0021, E4TW73)
  alpha-ribazole + adenosylcob(III)inamide-GDP = adenosylcob(III)alamin + GMP + H(+) [RHEA:16049]
  alpha-ribazole 5'-phosphate + adenosylcob(III)inamide-GDP = adenosylcob(III)alamin 5'-phosphate + GMP + H(+) [RHEA:23560]

Not placed at a step:
Other members. Genes: cobQ (Sulku_0023, E4TW75), cobD (Sulku_0024, E4TW76)

Pathway: adenosylcobalamin biosynthesis (cofactor biosynthesis) in Sulfuricurvum kujiense DSM 16994.
